Organism: Sporosarcina psychrophila DSM 6497, genome GCF_001590685.1 (Bacilli); 7 of 8 orthologous groups of one pathway present.

- PlsC, 1-acyl-sn-glycerol-3-phosphate acyltransferase (COG0204; EC 2.3.1.51): AZE41_RS13585 (WP_067210403.1, 194 aa)
  a 1-acyl-sn-glycero-3-phosphate + an acyl-CoA = a 1,2-diacyl-sn-glycero-3-phosphate + CoA
- CdsA, CDP-diglyceride synthetase (COG0575; EC 2.7.7.41): AZE41_RS15370 (WP_067211171.1, 264 aa)
  a 1,2-diacyl-sn-glycero-3-phosphate + CTP + H(+) = a CDP-1,2-diacyl-sn-glycerol + diphosphate
- Cls, Phosphatidylserine/phosphatidylglycerophosphate/cardiolipin synthase (COG1502; EC 2.7.8.8): AZE41_RS02500 (WP_067205257.1, 483 aa), AZE41_RS19870 (WP_067214081.1, 485 aa)
  a CDP-1,2-diacyl-sn-glycerol + L-serine = a 1,2-diacyl-sn-glycero-3-phospho-L-serine + CMP + H(+)
- Psd, Phosphatidylserine decarboxylase (COG0688; EC 4.1.1.65): AZE41_RS06125 (WP_067206852.1, 258 aa)
  a 1,2-diacyl-sn-glycero-3-phospho-L-serine + H(+) = a 1,2-diacyl-sn-glycero-3-phosphoethanolamine + CO2
- PgsA, Phosphatidylglycerophosphate synthase (COG0558; EC 2.7.8.5): AZE41_RS15200 (WP_067211090.1, 192 aa)
  a CDP-1,2-diacyl-sn-glycerol + sn-glycerol 3-phosphate = a 1,2-diacyl-sn-glycero-3-phospho-(1'-sn-glycero-3'-phosphate) + CMP + H(+)
- PgpA, Phosphatidylglycerophosphatase A (COG1267; EC 3.1.3.27): AZE41_RS16770 (WP_067211817.1, 194 aa)
  a 1,2-diacyl-sn-glycero-3-phospho-(1'-sn-glycero-3'-phosphate) + H2O = a 1,2-diacyl-sn-glycero-3-phospho-(1'-sn-glycerol) + phosphate
- PgpB, Membrane-associated phospholipid phosphatase (COG0671; EC 3.1.3.27): AZE41_RS00655 (WP_067204369.1, 219 aa)
  a 1,2-diacyl-sn-glycero-3-phospho-(1'-sn-glycero-3'-phosphate) + H2O = a 1,2-diacyl-sn-glycero-3-phospho-(1'-sn-glycerol) + phosphate
Not found in this genome: PlsB (COG2937)

Pathway or system: Phospholipid biosynthesis.
